Glycolysis in Limnobaculum parvum

Class: Carbohydrate degradation. Proteins placed by automatic annotation (unreviewed entries).

Sub-pathway: D-glyceraldehyde 3-phosphate and glycerone phosphate from D-glucose
Step 2 of 4: glucose-6-phosphate isomerase (EC 5.3.1.9). Genes: pgi (HYN51_07865, A0A2Y9TXS1)
  alpha-D-glucose 6-phosphate = beta-D-fructose 6-phosphate [RHEA:11816]
Step 3 of 4: 6-phosphofructokinase (EC 2.7.1.11). Genes: pfkA (HYN51_08915, A0A2Y9TY85)
  beta-D-fructose 6-phosphate + ATP = beta-D-fructose 1,6-bisphosphate + ADP + H(+) [RHEA:16109]
Step 4 of 4: fructose-bisphosphate aldolase (EC 4.1.2.13). Genes: HYN51_12830 (A0A2Y9U090)
  beta-D-fructose 1,6-bisphosphate = D-glyceraldehyde 3-phosphate + dihydroxyacetone phosphate [RHEA:14729]

Sub-pathway: D-glyceraldehyde 3-phosphate from glycerone phosphate
Step 1 of 1: triose-phosphate isomerase (EC 5.3.1.1). Genes: tpiA (HYN51_08910, A0A2Y9TY95)
  D-glyceraldehyde 3-phosphate = dihydroxyacetone phosphate [RHEA:18585]

Sub-pathway: pyruvate from D-glyceraldehyde 3-phosphate
Step 2 of 5: phosphoglycerate kinase (EC 2.7.2.3). Genes: pgk (HYN51_12825, A0A2Y9U194)
  (2R)-3-phosphoglycerate + ATP = (2R)-3-phospho-glyceroyl phosphate + ADP [RHEA:14801]
Step 3 of 5: phosphoglycerate mutase (2,3-diphosphoglycerate-dependent) (EC 5.4.2.11); phosphoglycerate mutase (2,3-diphosphoglycerate-independent) (EC 5.4.2.12). Genes: gpmA (HYN51_03120, A0A2Y9TVC6), gpmI (HYN51_08970, A0A2Y9TY94)
  (2R)-2-phosphoglycerate = (2R)-3-phosphoglycerate [RHEA:15901]
Step 4 of 5: phosphopyruvate hydratase (EC 4.2.1.11). Genes: eno (HYN51_04910, A0A2Y9TWZ8)
  (2R)-2-phosphoglycerate = phosphoenolpyruvate + H2O [RHEA:10164]
Step 5 of 5: pyruvate kinase (EC 2.7.1.40). Genes: HYN51_01570 (A0A2Y9TUY5), pyk (HYN51_02125, A0A2Y9TVK5)
  pyruvate + ATP = phosphoenolpyruvate + ADP + H(+) [RHEA:18157]
